A KEGG organism pathway
Organism: Cenarchaeum symbiosum (Prokaryotes > Archaea > Nitrososphaerota > Cenarchaeum)
The steps and any description are KEGG's general ones. This genome's genes are matched to them by orthology.

Reactions
  L-Aspartate => 4-Phospho-L-aspartate. ATP + L-Aspartate <=> ADP + 4-Phospho-L-aspartate (R00480, EC 2.7.2.4). Catalysed by aspartate kinase: CENSYa_1423, CENSYa_1371.
  Sulfate => Adenylyl sulfate. ATP + Sulfate <=> Diphosphate + Adenylyl sulfate (R00529, EC 2.7.7.4). Catalysed by sulfate adenylyltransferase: CENSYa_1904.

Other genes on the map
  CENSYa_1993: aspartate-semialdehyde dehydrogenase [K00133; EC 1.2.1.11]

Name of this pathway: Monobactam biosynthesis - Cenarchaeum symbiosum
KEGG pathway csy00261
Class: Metabolism > Biosynthesis of other secondary metabolites
